NAD(+) biosynthesis in Acinetobacter gerneri DSM 14967 = CIP 107464 = MTCC 9824

Class: Cofactor biosynthesis. Proteins placed by automatic annotation (unreviewed entries).

Sub-pathway: NAD(+) from deamido-NAD(+) (L-Gln route)
Step 1 of 1: NAD(+) synthase (glutamine-hydrolyzing) (EC 6.3.5.1). Genes: nadE (F960_02173, N8YAG4)
  deamido-NAD(+) + L-glutamine + ATP + H2O = L-glutamate + AMP + diphosphate + NAD(+) + H(+) [RHEA:24384]

Sub-pathway: iminoaspartate from L-aspartate (oxidase route)
Step 1 of 1: L-aspartate oxidase (EC 1.4.3.16). Genes: F960_02494 (N8Y9Y8)
  L-aspartate + O2 = iminosuccinate + H2O2 [RHEA:25876]

Sub-pathway: nicotinate D-ribonucleotide from nicotinate
Step 1 of 1: nicotinate phosphoribosyltransferase (EC 6.3.4.21). Genes: pncB (F960_04225, N8Y5A0)
  5-phospho-alpha-D-ribose 1-diphosphate + nicotinate + ATP + H2O = nicotinate beta-D-ribonucleotide + ADP + phosphate + diphosphate [RHEA:36163]

Sub-pathway: quinolinate from iminoaspartate
Step 1 of 1: quinolinate synthase (EC 2.5.1.72). Genes: nadA (F960_03327, N8Y6T2)
  iminosuccinate + dihydroxyacetone phosphate = quinolinate + phosphate + 2 H2O + H(+) [RHEA:25888]

Sub-pathway: nicotinate D-ribonucleotide from quinolinate
Step 1 of 1: nicotinate-nucleotide diphosphorylase (carboxylating) (EC 2.4.2.19). Genes: F960_01101 (N8ZSR6)
  nicotinate beta-D-ribonucleotide + CO2 + diphosphate = quinolinate + 5-phospho-alpha-D-ribose 1-diphosphate + 2 H(+) [RHEA:12733]
